Target: Dek
Organism: Rattus norvegicus (translated from human by orthology)
Evidence: text mining, prediction, high-throughput screens or automatic expansion of pathway diagrams; not curated as such by hand
Identifier: A0A8I6A9D8

Text-mined or predicted regulation:
1. E2f3 regulates transcription of Dek [FANTOM4, DoRothEA confidence D; PMID 16721057]
2. Nfya regulates transcription of Dek [FANTOM4, DoRothEA confidence D; PMID 12483538]
3. Tfap2a induces transcription of Dek [ExTRI; PMID 12595566]
4. Transcription factors without a cited paper, each regulates transcription of Dek: A0A8I5ZMQ8, Ets1, Fos, Foxa1, Spi1, Zfp263 [PAZAR, DoRothEA confidence D]; A0A8I5ZPH2, Nfatc1, Rara, Tfdp1 [ReMap, DoRothEA confidence D]; A0A8I5ZY95 [RegNetwork, TRED, DoRothEA confidence D]; A6HJ62 [HOCOMOCO, ReMap, DoRothEA confidence C]; E2f4 [ENCODE-proximal, PAZAR, DoRothEA confidence D]